A KEGG organism pathway
Organism: Cyanobacterium endosymbiont of Rhopalodia gibberula (Prokaryotes > Bacteria > Cyanobacteriota > unclassified Cyanobacteria)
Derived from the reference map by orthology, which does not show that the pathway is active here.

Reactions:
* L-Tyrosine <=> 3-(4-Hydroxyphenyl)pyruvate. L-Tyrosine + 2-Oxoglutarate <=> 3-(4-Hydroxyphenyl)pyruvate + L-Glutamate (R00734, EC 2.6.1.1, 2.6.1.9). Catalysed by aspartate aminotransferase: aspC (RGRSB_0727); histidinol-phosphate aminotransferase: hisC (RGRSB_0454).
* 3-(4-Hydroxyphenyl)pyruvate <=> 2-Hydroxy-3-(4-hydroxyphenyl)propenoate (R03342, EC 5.3.2.1). Catalysed by phenylpyruvate tautomerase: RGRSB_1926.
* Succinate semialdehyde => Succinate. Succinate semialdehyde + NAD+ + H2O <=> Succinate + NADH + H+ (R00713, EC 1.2.1.16). Catalysed by succinate-semialdehyde dehydrogenase / glutarate-semialdehyde dehydrogenase: RGRSB_0212.
* Succinate semialdehyde => Succinate. Succinate semialdehyde + NADP+ + H2O <=> Succinate + NADPH + H+ (R00714, EC 1.2.1.16, 1.2.1.79). Catalysed by succinate-semialdehyde dehydrogenase / glutarate-semialdehyde dehydrogenase: RGRSB_0212.
* 3,4-Dihydroxyphenylethyleneglycol <=> 3,4-Dihydroxymandelaldehyde. 3,4-Dihydroxyphenylethyleneglycol + NAD+ <=> 3,4-Dihydroxymandelaldehyde + NADH + H+ (R04880, EC 1.1.1.1). Catalysed by S-(hydroxymethyl)glutathione dehydrogenase / alcohol dehydrogenase: RGRSB_0185.

Name of this pathway: Tyrosine metabolism - Cyanobacterium endosymbiont of Rhopalodia gibberula
KEGG pathway cer00350
Class: Metabolism > Amino acid metabolism
